Organism: Armillaria solidipes. Proteins placed by automatic annotation (unreviewed entries).

Sub-pathway: L-alanine and anthranilate from L-kynurenine
Step 1 of 1: kynureninase (EC 3.7.1.3). Genes: BNA5 (ARMSODRAFT_991537, A0A2H3CPK6)
  3-hydroxy-L-kynurenine + H2O = 3-hydroxyanthranilate + L-alanine + H(+) [RHEA:25143]
  L-kynurenine + H2O = anthranilate + L-alanine + H(+) [RHEA:16813]

Pathway: L-kynurenine degradation (amino-acid degradation) in Armillaria solidipes.
